Clusters of the STRING functional association network
Organism: Strongylocentrotus purpuratus
Each line gives the genes, then the name.

W4XAW8_STRPU, W4XAW9_STRPU, W4XFT3_STRPU, W4XPF8_STRPU, W4XPX0_STRPU, W4XQT8_STRPU, W4XXQ6_STRPU, W4Y0S8_STRPU, W4Y123_STRPU, W4Y124_STRPU, W4Y7C7_STRPU, W4YHN5_STRPU, W4YQ94_STRPU, W4YUX1_STRPU, W4YV66_STRPU, W4Z070_STRPU, W4Z1H0_STRPU, W4Z340_STRPU, W4ZH62_STRPU -> MAP2K and MAPK activation, and 14-3-3 homologues
W4XAW8_STRPU, W4XAW9_STRPU, W4XPF8_STRPU, W4XQT8_STRPU, W4XXQ6_STRPU, W4Y123_STRPU, W4Y124_STRPU, W4Y7C7_STRPU, W4YQ94_STRPU, W4Z1H0_STRPU, W4ZH62_STRPU -> MAP2K and MAPK activation
W4XAW8_STRPU, W4XPF8_STRPU, W4XQT8_STRPU, W4Y124_STRPU, W4ZH62_STRPU -> Mixed, incl. Raf-like Ras-binding domain, and Negative regulation of exocytosis
W4XBH9_STRPU, W4XGX1_STRPU, W4XJM4_STRPU, W4XPW0_STRPU, W4XW66_STRPU, W4Y294_STRPU, W4Y3Z2_STRPU, W4Y4C3_STRPU, W4YAA6_STRPU, W4YBZ3_STRPU, W4YC92_STRPU, W4YFC3_STRPU, W4YGF5_STRPU, W4YW56_STRPU, W4Z1L3_STRPU, W4Z2D7_STRPU, W4Z683_STRPU, W4ZIU6_STRPU -> Mixed, incl. G-protein beta-subunit binding, and Guanine nucleotide exchange factor for Ras-like small GTPases
W4XJM4_STRPU, W4Y294_STRPU, W4YAA6_STRPU, W4YBZ3_STRPU, W4YGF5_STRPU -> G-protein beta-subunit binding, and Guanine nucleotide exchange factor for Ras-like small GTPases
W4XGX1_STRPU, W4XPW0_STRPU, W4XW66_STRPU, W4YFC3_STRPU, W4Z2D7_STRPU -> Rap1 signalling, and Ras subfamily of RAS small GTPases
W4XW90_STRPU, W4Y004_STRPU, W4YGR2_STRPU, W4YPK4_STRPU, W4ZDI0_STRPU -> Eggshell formation, and Ras association (RalGDS/AF-6) domain
W4XE83_STRPU, W4XHH0_STRPU, W4Y6H7_STRPU, W4YID3_STRPU, W4YXN4_STRPU, W4ZI55_STRPU, W4ZKZ9_STRPU -> Mixed, incl. Phosphatidylinositol 3-kinase binding, and Interleukin-37 signaling
W4XAA5_STRPU, W4XE54_STRPU, W4XG44_STRPU, W4XHL8_STRPU, W4XL18_STRPU, W4XMB5_STRPU, W4XMX8_STRPU, W4XPL9_STRPU, W4XQI4_STRPU, W4XRU2_STRPU, W4XU97_STRPU, W4XYB3_STRPU, W4Y0B2_STRPU, W4Y3D5_STRPU, W4Y471_STRPU, W4Y4X1_STRPU, W4YAJ1_STRPU, W4YDN4_STRPU, W4YFE8_STRPU, W4YFI8_STRPU, W4YFJ2_STRPU, W4YJ57_STRPU, W4YJY8_STRPU, W4YL28_STRPU, W4YMJ5_STRPU, W4YPL3_STRPU, W4YQ28_STRPU, W4YQA3_STRPU, W4YQG1_STRPU, W4YRD0_STRPU, W4YT38_STRPU, W4YV84_STRPU, W4YYH0_STRPU, W4YZM4_STRPU, W4Z000_STRPU, W4Z0L4_STRPU, W4Z231_STRPU, W4Z5E2_STRPU, W4Z7K9_STRPU, W4Z9N0_STRPU, W4ZB81_STRPU, W4ZBZ2_STRPU, W4ZE05_STRPU, W4ZFP3_STRPU, W4ZIM1_STRPU -> Mixed, incl. Regulation of RAS by GAPs, and Guanine-nucleotide releasing factor
W4XAA5_STRPU, W4XE54_STRPU, W4XG44_STRPU, W4XHL8_STRPU, W4XMB5_STRPU, W4XPL9_STRPU, W4XQI4_STRPU, W4XRU2_STRPU, W4XU97_STRPU, W4XYB3_STRPU, W4Y0B2_STRPU, W4Y3D5_STRPU, W4Y4X1_STRPU, W4YAJ1_STRPU, W4YDN4_STRPU, W4YFI8_STRPU, W4YFJ2_STRPU, W4YJ57_STRPU, W4YJY8_STRPU, W4YQ28_STRPU, W4YQG1_STRPU, W4YRD0_STRPU, W4YT38_STRPU, W4YV84_STRPU, W4YYH0_STRPU, W4YZM4_STRPU, W4Z000_STRPU, W4Z0L4_STRPU, W4Z231_STRPU, W4Z9N0_STRPU, W4ZB81_STRPU, W4ZBZ2_STRPU -> Regulation of RAS by GAPs, and RHOJ GTPase cycle
W4XAA5_STRPU, W4XE54_STRPU, W4XMB5_STRPU, W4XPL9_STRPU, W4XQI4_STRPU, W4XRU2_STRPU, W4XU97_STRPU, W4Y0B2_STRPU, W4Y3D5_STRPU, W4Y4X1_STRPU, W4YAJ1_STRPU, W4YDN4_STRPU, W4YFI8_STRPU, W4YFJ2_STRPU, W4YJ57_STRPU, W4YQ28_STRPU, W4YQG1_STRPU, W4YT38_STRPU, W4YV84_STRPU, W4YYH0_STRPU, W4YZM4_STRPU, W4Z000_STRPU, W4Z0L4_STRPU, W4Z231_STRPU, W4ZB81_STRPU, W4ZBZ2_STRPU -> Regulation of RAS by GAPs, and RHOJ GTPase cycle
W4XAA5_STRPU, W4XE54_STRPU, W4XQI4_STRPU, W4Y0B2_STRPU, W4Y3D5_STRPU, W4Y4X1_STRPU, W4YDN4_STRPU, W4YFI8_STRPU, W4YJ57_STRPU, W4YQ28_STRPU, W4YQG1_STRPU, W4YT38_STRPU, W4YV84_STRPU, W4YYH0_STRPU, W4Z0L4_STRPU, W4Z231_STRPU, W4ZBZ2_STRPU -> Mixed, incl. Associative learning, and Domain of unknown function (DUF3498)
W4XE54_STRPU, W4XQI4_STRPU, W4Y0B2_STRPU, W4Y3D5_STRPU, W4Y4X1_STRPU, W4YDN4_STRPU, W4YFI8_STRPU, W4YQ28_STRPU, W4YQG1_STRPU, W4YYH0_STRPU, W4ZBZ2_STRPU -> Associative learning, and WH1 domain
W4XE54_STRPU, W4Y0B2_STRPU, W4Y3D5_STRPU, W4YDN4_STRPU, W4ZBZ2_STRPU -> Mixed, incl. Activation of RAS in B cells, and WH1 domain
W4X9L2_STRPU, W4XKG8_STRPU, W4YB02_STRPU, W4Z6X4_STRPU, W4Z8J3_STRPU, W4ZB91_STRPU -> Cilium movement involved in cell motility, and Lysine degradation
W4XMB5_STRPU, W4XPL9_STRPU, W4XRU2_STRPU, W4XU97_STRPU, W4ZB81_STRPU -> RHOJ GTPase cycle, and VEGFR2 mediated cell proliferation
W4XG44_STRPU, W4XHL8_STRPU, W4XYB3_STRPU, W4YJY8_STRPU, W4Z9N0_STRPU -> Mixed, incl. Nuclear protein MDM1, and Guanine nucleotide exchange factor for Ras-like GTPases
W4XL18_STRPU, W4XMX8_STRPU, W4Y471_STRPU, W4YFE8_STRPU, W4YL28_STRPU, W4YMJ5_STRPU, W4YPL3_STRPU, W4Z5E2_STRPU, W4ZE05_STRPU, W4ZFP3_STRPU, W4ZIM1_STRPU -> Mixed, incl. Guanine nucleotide exchange factor for Ras-like small GTPases, and Guanine nucleotide exchange factor for Ras-like GTPases
W4XL18_STRPU, W4XMX8_STRPU, W4YPL3_STRPU, W4ZE05_STRPU, W4ZFP3_STRPU -> Guanine nucleotide exchange factor for Ras-like small GTPases, and Guanine nucleotide exchange factor for Ras-like GTPases
W4XCT8_STRPU, W4XGM0_STRPU, W4XI21_STRPU, W4XJ31_STRPU, W4XJC5_STRPU, W4XQ32_STRPU, W4XRR8_STRPU, W4XTG2_STRPU, W4XZ18_STRPU, W4Y295_STRPU, W4Y2D6_STRPU, W4Y5S9_STRPU, W4Y804_STRPU, W4YJB6_STRPU, W4YPV4_STRPU, W4YUQ3_STRPU, W4YVZ3_STRPU, W4YXF2_STRPU, W4Z558_STRPU, W4Z7Q9_STRPU, W4ZBM5_STRPU, W4ZCG6_STRPU, W4ZD99_STRPU -> Mixed, incl. Regulation of ARF protein signal transduction, and Putative GTP-ase activating proteins for the small GTPase, ARF
W4XGM0_STRPU, W4XI21_STRPU, W4XJ31_STRPU, W4XJC5_STRPU, W4XQ32_STRPU, W4XTG2_STRPU, W4XZ18_STRPU, W4Y295_STRPU, W4Y804_STRPU, W4YPV4_STRPU, W4YVZ3_STRPU, W4Z7Q9_STRPU, W4ZBM5_STRPU, W4ZCG6_STRPU, W4ZD99_STRPU -> Regulation of ARF protein signal transduction, and Arfaptin-like domain
W4XGM0_STRPU, W4Y295_STRPU, W4YPV4_STRPU, W4YVZ3_STRPU, W4ZCG6_STRPU, W4ZD99_STRPU -> Regulation of ARF protein signal transduction, and Establishment of epithelial cell polarity
W4XI21_STRPU, W4XJC5_STRPU, W4XTG2_STRPU, W4XZ18_STRPU, W4ZBM5_STRPU -> Mixed, incl. PH domain, and Ruffle assembly
W4XCT8_STRPU, W4XRR8_STRPU, W4Y2D6_STRPU, W4Y5S9_STRPU, W4YJB6_STRPU, W4YUQ3_STRPU, W4YXF2_STRPU, W4Z558_STRPU -> Putative GTP-ase activating proteins for the small GTPase, ARF, and G protein-coupled receptor kinase-interacting protein 1 C term
W4XGD9_STRPU, W4Y3Q1_STRPU, W4Y7Z2_STRPU, W4YDE3_STRPU, W4ZG39_STRPU, W4ZHQ3_STRPU -> Mixed, incl. Calcium channel regulator activity, and Fes/CIP4, and EFC/F-BAR homology domain
W4XRX2_STRPU, W4XUI0_STRPU, W4Y1T9_STRPU, W4Y2N5_STRPU, W4Y2P3_STRPU, W4Y569_STRPU, W4Y949_STRPU, W4YD89_STRPU, W4YE11_STRPU, W4YGF6_STRPU, W4YL65_STRPU, W4YTN5_STRPU, W4Z1Y7_STRPU, W4Z4V6_STRPU, W4ZII8_STRPU, W4ZII9_STRPU -> Establishment of mitochondrion localization, and The DIL domain has no known function.
W4XRX2_STRPU, W4XUI0_STRPU, W4Y1T9_STRPU, W4Y2P3_STRPU, W4Y569_STRPU, W4Y949_STRPU, W4YD89_STRPU, W4YGF6_STRPU, W4Z1Y7_STRPU, W4Z4V6_STRPU, W4ZII8_STRPU -> Establishment of mitochondrion localization, and The DIL domain has no known function.
W4XUI0_STRPU, W4Y1T9_STRPU, W4Y949_STRPU, W4YD89_STRPU, W4Z1Y7_STRPU, W4Z4V6_STRPU -> Establishment of mitochondrion localization
W4XF61_STRPU, W4XFD6_STRPU, W4XG60_STRPU, W4XQU1_STRPU, W4XXZ9_STRPU, W4XZ90_STRPU, W4Y5Q9_STRPU, W4YFZ5_STRPU, W4YJ23_STRPU, W4YRW3_STRPU, W4YSZ4_STRPU, W4YX95_STRPU, W4YZD1_STRPU, W4Z1R9_STRPU, W4Z583_STRPU, W4Z7J3_STRPU, W4Z8A4_STRPU -> Mixed, incl. Rap/ran-GAP, and Rap1 signalling
W4XQU1_STRPU, W4XZ90_STRPU, W4Y5Q9_STRPU, W4YRW3_STRPU, W4Z1R9_STRPU, W4Z8A4_STRPU -> Mixed, incl. Domain of unknown function (DUF4618), and Rap1 signalling
W4XF61_STRPU, W4XFD6_STRPU, W4XG60_STRPU, W4XXZ9_STRPU, W4Z7J3_STRPU -> Mixed, incl. Agrin NtA domain, and Rap/ran-GAP
W4XBR9_STRPU, W4XBS9_STRPU, W4XEW3_STRPU, W4XFU1_STRPU, W4XGV0_STRPU, W4XH46_STRPU, W4XI84_STRPU, W4XKN3_STRPU, W4XNI0_STRPU, W4XPH1_STRPU, W4XQ07_STRPU, W4XQN4_STRPU, W4XRW1_STRPU, W4XS03_STRPU, W4XWQ2_STRPU, W4XWY1_STRPU, W4XXG1_STRPU, W4XYZ8_STRPU, W4Y1R9_STRPU, W4Y3P5_STRPU, W4Y450_STRPU, W4Y474_STRPU, W4Y5V1_STRPU, W4Y6T3_STRPU, W4Y772_STRPU, W4Y9Z4_STRPU, W4YA68_STRPU, W4YAH1_STRPU, W4YAP3_STRPU, W4YD47_STRPU, W4YFW1_STRPU, W4YMV1_STRPU, W4YNT3_STRPU, W4YPR4_STRPU, W4YR12_STRPU, W4YR66_STRPU, W4YR67_STRPU, W4YSD2_STRPU, W4YSL5_STRPU, W4YTV9_STRPU, W4YU20_STRPU, W4YVU9_STRPU, W4YXU2_STRPU, W4YYC1_STRPU, W4Z1Q6_STRPU, W4Z3F2_STRPU, W4Z6X2_STRPU, W4Z741_STRPU, W4Z7B6_STRPU, W4Z824_STRPU, W4Z8A9_STRPU, W4Z9R7_STRPU, W4ZDG0_STRPU, W4ZDS2_STRPU, W4ZJR5_STRPU, W4ZJT8_STRPU, W4ZKH1_STRPU -> Clathrin coat, and Clathrin-dependent endocytosis
W4XBR9_STRPU, W4XBS9_STRPU, W4XEW3_STRPU, W4XFU1_STRPU, W4XGV0_STRPU, W4XH46_STRPU, W4XKN3_STRPU, W4XNI0_STRPU, W4XPH1_STRPU, W4XS03_STRPU, W4XWQ2_STRPU, W4XWY1_STRPU, W4XXG1_STRPU, W4XYZ8_STRPU, W4Y1R9_STRPU, W4Y3P5_STRPU, W4Y450_STRPU, W4Y474_STRPU, W4Y5V1_STRPU, W4Y772_STRPU, W4Y9Z4_STRPU, W4YA68_STRPU, W4YAH1_STRPU, W4YAP3_STRPU, W4YD47_STRPU, W4YFW1_STRPU, W4YMV1_STRPU, W4YPR4_STRPU, W4YR12_STRPU, W4YSD2_STRPU, W4YTV9_STRPU, W4YU20_STRPU, W4YVU9_STRPU, W4YXU2_STRPU, W4YYC1_STRPU, W4Z1Q6_STRPU, W4Z3F2_STRPU, W4Z6X2_STRPU, W4Z741_STRPU, W4Z7B6_STRPU, W4Z824_STRPU, W4Z8A9_STRPU, W4Z9R7_STRPU, W4ZDG0_STRPU, W4ZDS2_STRPU, W4ZJR5_STRPU, W4ZJT8_STRPU, W4ZKH1_STRPU -> Clathrin coat, and Clathrin coat assembly
W4XBR9_STRPU, W4XEW3_STRPU, W4XFU1_STRPU, W4XGV0_STRPU, W4XH46_STRPU, W4XKN3_STRPU, W4XNI0_STRPU, W4XPH1_STRPU, W4XS03_STRPU, W4XWQ2_STRPU, W4XWY1_STRPU, W4XXG1_STRPU, W4XYZ8_STRPU, W4Y1R9_STRPU, W4Y450_STRPU, W4Y474_STRPU, W4Y5V1_STRPU, W4Y772_STRPU, W4Y9Z4_STRPU, W4YA68_STRPU, W4YAH1_STRPU, W4YAP3_STRPU, W4YD47_STRPU, W4YMV1_STRPU, W4YPR4_STRPU, W4YR12_STRPU, W4YSD2_STRPU, W4YTV9_STRPU, W4YU20_STRPU, W4YVU9_STRPU, W4YXU2_STRPU, W4YYC1_STRPU, W4Z1Q6_STRPU, W4Z3F2_STRPU, W4Z6X2_STRPU, W4Z7B6_STRPU, W4Z824_STRPU, W4Z9R7_STRPU, W4ZDG0_STRPU, W4ZDS2_STRPU, W4ZJR5_STRPU, W4ZJT8_STRPU, W4ZKH1_STRPU -> Clathrin-coated pit, and Clathrin binding
W4XBR9_STRPU, W4XEW3_STRPU, W4XFU1_STRPU, W4XGV0_STRPU, W4XH46_STRPU, W4XKN3_STRPU, W4XNI0_STRPU, W4XPH1_STRPU, W4XS03_STRPU, W4XWQ2_STRPU, W4XWY1_STRPU, W4XXG1_STRPU, W4XYZ8_STRPU, W4Y1R9_STRPU, W4Y450_STRPU, W4Y474_STRPU, W4Y5V1_STRPU, W4Y772_STRPU, W4Y9Z4_STRPU, W4YAH1_STRPU, W4YAP3_STRPU, W4YD47_STRPU, W4YMV1_STRPU, W4YPR4_STRPU, W4YR12_STRPU, W4YSD2_STRPU, W4YTV9_STRPU, W4YU20_STRPU, W4YXU2_STRPU, W4YYC1_STRPU, W4Z1Q6_STRPU, W4Z3F2_STRPU, W4Z824_STRPU, W4Z9R7_STRPU, W4ZDG0_STRPU, W4ZDS2_STRPU, W4ZJR5_STRPU, W4ZJT8_STRPU -> Clathrin-coated pit, and Positive regulation of ERBB signaling pathway
W4XFU1_STRPU, W4XH46_STRPU, W4XKN3_STRPU, W4XNI0_STRPU, W4XS03_STRPU, W4XWQ2_STRPU, W4XXG1_STRPU, W4Y1R9_STRPU, W4Y5V1_STRPU, W4Y772_STRPU, W4Y9Z4_STRPU, W4YAH1_STRPU, W4YD47_STRPU, W4YMV1_STRPU, W4YPR4_STRPU, W4YTV9_STRPU, W4YXU2_STRPU, W4YYC1_STRPU, W4Z824_STRPU, W4Z9R7_STRPU, W4ZDS2_STRPU, W4ZJT8_STRPU -> Clathrin-dependent endocytosis, and non-SMC mitotic condensation complex subunit 1
W4XFU1_STRPU, W4XKN3_STRPU, W4XNI0_STRPU, W4XS03_STRPU, W4XWQ2_STRPU, W4Y5V1_STRPU, W4Y772_STRPU, W4Y9Z4_STRPU, W4YAH1_STRPU, W4YD47_STRPU, W4YMV1_STRPU, W4YPR4_STRPU, W4YTV9_STRPU, W4YYC1_STRPU, W4Z9R7_STRPU, W4ZDS2_STRPU, W4ZJT8_STRPU -> Clathrin-dependent endocytosis, and non-SMC mitotic condensation complex subunit 1
W4XFU1_STRPU, W4XKN3_STRPU, W4XS03_STRPU, W4Y772_STRPU, W4Y9Z4_STRPU, W4YD47_STRPU, W4YMV1_STRPU, W4YPR4_STRPU, W4YTV9_STRPU, W4Z9R7_STRPU, W4ZDS2_STRPU, W4ZJT8_STRPU -> Clathrin-dependent synaptic vesicle endocytosis, and Clathrin adaptor complex
W4XKN3_STRPU, W4XS03_STRPU, W4Y772_STRPU, W4ZDS2_STRPU, W4ZJT8_STRPU -> Pleckstrin homology domain, and AP-2 adaptor complex
W4XBR9_STRPU, W4XEW3_STRPU, W4XGV0_STRPU, W4XPH1_STRPU, W4XWY1_STRPU, W4Y450_STRPU, W4Y474_STRPU, W4YAP3_STRPU, W4YSD2_STRPU, W4YU20_STRPU, W4Z1Q6_STRPU, W4ZDG0_STRPU, W4ZJR5_STRPU -> Clathrin light chain binding, and Clathrin heavy chain binding
